Pantothenate and CoA biosynthesis - Suicoccus acidiformans
KEGG pathway abae00770
Organism: Suicoccus acidiformans (Prokaryotes > Bacteria > Bacilli > Suicoccus)
Genes are placed on KEGG's reference pathway by orthology. The organism may not use every step.
Class: Metabolism > Metabolism of cofactors and vitamins

[Coenzyme A biosynthesis, pantothenate => CoA (module M00120, complete in this genome)]
1) Pantothenate => D-4'-Phosphopantothenate. ATP + Pantothenate <=> ADP + D-4'-Phosphopantothenate (R03018, EC 2.7.1.33). Catalysed by type I pantothenate kinase: CL176_10710.
2) D-4'-Phosphopantothenate => (R)-4'-Phosphopantothenoyl-L-cysteine. CTP + D-4'-Phosphopantothenate + L-Cysteine <=> CMP + Diphosphate + (R)-4'-Phosphopantothenoyl-L-cysteine (R04231, EC 6.3.2.5). Catalysed by phosphopantothenoylcysteine decarboxylase / phosphopantothenate---cysteine ligase: coaBC (CL176_07295).
3) (R)-4'-Phosphopantothenoyl-L-cysteine => Pantetheine 4'-phosphate. (R)-4'-Phosphopantothenoyl-L-cysteine <=> Pantetheine 4'-phosphate + CO2 (R03269, EC 4.1.1.36). Catalysed by phosphopantothenoylcysteine decarboxylase / phosphopantothenate---cysteine ligase: coaBC.
4) Pantetheine 4'-phosphate <=> Dephospho-CoA. ATP + Pantetheine 4'-phosphate <=> Diphosphate + Dephospho-CoA (R03035, EC 2.7.7.3). Catalysed by pantetheine-phosphate adenylyltransferase: CL176_03810.
5) Dephospho-CoA => CoA. ATP + Dephospho-CoA <=> ADP + CoA (R00130, EC 2.7.1.24). Catalysed by dephospho-CoA kinase: CL176_03225.

[Further reactions]
  L-Valine <=> 3-Methyl-2-oxobutanoic acid. L-Valine + 2-Oxoglutarate <=> 3-Methyl-2-oxobutanoic acid + L-Glutamate (R01214, EC 2.6.1.42). Catalysed by branched-chain amino acid aminotransferase: CL176_02915.
  3-Aminopropanal => beta-Alanine. 3-Aminopropanal + NAD+ + H2O <=> beta-Alanine + NADH + H+ (R00904, EC 1.2.1.3). Catalysed by aldehyde dehydrogenase (NAD+): CL176_06815, CL176_04805.
  CoA + Apo-[acyl-carrier protein] => Acyl-carrier protein + Adenosine 3',5'-bisphosphate. CoA + Apo-[acyl-carrier protein] <=> Adenosine 3',5'-bisphosphate + Acyl-carrier protein (R01625, EC 2.7.8.7). Catalysed by holo-[acyl-carrier protein] synthase: acpS (CL176_00645).
  Pyruvate => (S)-2-Acetolactate. (S)-2-Acetolactate + CO2 <=> 2 Pyruvate (R00226, EC 2.2.1.6). Catalysed by acetolactate synthase I/II/III large subunit: ilvB (CL176_08605); acetolactate synthase I/III small subunit: CL176_08610.
  (S)-2-Acetolactate => (R)-2,3-Dihydroxy-3-methylbutanoate. (R)-2,3-Dihydroxy-3-methylbutanoate + NADP+ <=> (S)-2-Acetolactate + NADPH + H+ (R04439, EC 1.1.1.86). Catalysed by ketol-acid reductoisomerase: CL176_08615.
  (R)-2,3-Dihydroxy-3-methylbutanoate => 3-Methyl-2-oxobutanoic acid. (R)-2,3-Dihydroxy-3-methylbutanoate <=> 3-Methyl-2-oxobutanoic acid + H2O (R04441, EC 4.2.1.9). Catalysed by dihydroxy-acid dehydratase: ilvD (CL176_08600).
  Pantetheine => Pantetheine 4'-phosphate. ATP + Pantetheine <=> ADP + Pantetheine 4'-phosphate (R02971, EC 2.7.1.33). Catalysed by type I pantothenate kinase: CL176_10710.
  N-((R)-Pantothenoyl)-L-cysteine => (R)-4'-Phosphopantothenoyl-L-cysteine. ATP + N-((R)-Pantothenoyl)-L-cysteine <=> ADP + (R)-4'-Phosphopantothenoyl-L-cysteine (R04391, EC 2.7.1.33). Catalysed by type I pantothenate kinase: CL176_10710.

[Modules complete in this genome]
  Valine/isoleucine biosynthesis, pyruvate => valine / 2-oxobutanoate => isoleucine (M00019)
  Coenzyme A biosynthesis, pantothenate => CoA (M00120)
